Tricarboxylic acid cycle in Sulfitobacter sabulilitoris

Class: Carbohydrate metabolism. Proteins placed by automatic annotation (unreviewed entries).

Sub-pathway: isocitrate from oxaloacetate
Step 1 of 2: citrate synthase (unknown stereospecificity) (EC 2.3.3.16); citrate (Si)-synthase (EC 2.3.3.1). Genes: gltA (FDT80_04675, A0A5S3PKC1)
  oxaloacetate + acetyl-CoA + H2O = citrate + CoA + H(+) [RHEA:16845]
Step 2 of 2: aconitate hydratase (EC 4.2.1.3); 2-methylisocitrate dehydratase (EC 4.2.1.99). Genes: acnA (FDT80_01335, A0A5S3PIQ9)
  citrate = D-threo-isocitrate [RHEA:10336]
  (2S,3R)-3-hydroxybutane-1,2,3-tricarboxylate = 2-methyl-cis-aconitate + H2O [RHEA:17941]

Sub-pathway: succinate from succinyl-CoA (ligase route)
Step 1 of 1: succinate--CoA ligase (ADP-forming) (EC 6.2.1.5); succinate--CoA ligase (GDP-forming) (EC 6.2.1.4). Genes: sucD (FDT80_12595, A0A5S3PCL2)
  succinate + ATP + CoA = succinyl-CoA + ADP + phosphate [RHEA:17661]
  GTP + succinate + CoA = succinyl-CoA + GDP + phosphate [RHEA:22120]
Step 1 of 1: succinate--CoA ligase (ADP-forming) (EC 6.2.1.5); succinate--CoA ligase (GDP-forming) (EC 6.2.1.4); malate--CoA ligase (EC 6.2.1.9). Genes: sucC (FDT80_12605, A0A5S3PI30)
  succinate + ATP + CoA = succinyl-CoA + ADP + phosphate [RHEA:17661]
  GTP + succinate + CoA = succinyl-CoA + GDP + phosphate [RHEA:22120]
  (S)-malate + ATP + CoA = (S)-malyl-CoA + ADP + phosphate [RHEA:26193]

Sub-pathway: fumarate from succinate (eukaryal route)
Step 1 of 1: succinate dehydrogenase (EC 1.3.5.1). Genes: FDT80_12675 (A0A5S3PCL7), FDT80_12665 (A0A5S3PCM4)
  a quinone + succinate = fumarate + a quinol [RHEA:40523]

Sub-pathway: (S)-malate from fumarate
Step 1 of 1: fumarate hydratase (EC 4.2.1.2). Genes: fumC (FDT80_03690, A0A5S3PQ73)
  (S)-malate = fumarate + H2O [RHEA:12460]

Not placed at a step:
Other members. Genes: sdhD (FDT80_12660, A0A5S3PCR1)
